A KEGG organism pathway
Organism: Psychrobacter sp. DAB_AL43B (Prokaryotes > Bacteria > other Gammaproteobacteria > Psychrobacter)
The steps and any description are KEGG's general ones. This genome's genes are matched to them by orthology.

[Reactions]
Thiobenzamide => Thiobenzamide S-oxide. Thiobenzamide + Oxygen + NADPH + H+ <=> Thiobenzamide S-oxide + NADP+ + H2O (R07836, EC 1.14.13.-). Catalysed by monooxygenase: DABAL43B_2604.
Thiobenzamide S-oxide => Thiobenzamide S,S-dioxide. Thiobenzamide S-oxide + NADPH + H+ + Oxygen <=> Thiobenzamide S,S-dioxide + NADP+ + H2O (R07837, EC 1.14.13.-). Catalysed by monooxygenase: DABAL43B_2604.
Benzamide => Benzoate. Benzamide + H2O <=> Benzoate + Ammonia (R05590, EC 3.5.1.4). Catalysed by amidase: nylA (DABAL43B_0498).

The pathway described above: Aminobenzoate degradation - Psychrobacter sp. DAB_AL43B
KEGG pathway psyc00627
Class: Metabolism > Xenobiotics biodegradation and metabolism
